Hypoacetylaspartia (SMP0120722, PW121981)

Organism: Rattus norvegicus
Category: Metabolite Pathway / Disease

Description
Hypoacetylaspartia, also known as N-acetylaspartate (NAA) deficiency is an extremely rare autosomal recessive inborn error of metabolism (IEM) caused by a mutation in the NAT8L gene. This gene encodes the N-acetylaspartate synthase protein, which catalyzes the formation of N-acetyl-L-aspartate from L-aspartate and acetyl-CoA, with CoA and a hydrogen ion being byproducts. This reaction occurs as part of the aspartate metabolism pathway. This disorder is characterized by a deficiency of NAA in the brain, as shown by magnetic resonance spectroscopy (MRS). Symptoms of the disorder include microcephaly, developmental delays, ataxia and seizures, which have been shown to worsen the ataxia. So, only one patient has been diagnosed with Hypoacetylaspartia.

Reactions and transport
1. Oxygen + Water + D-Aspartic acid <=> Ammonia + Hydrogen peroxide + Oxalacetic acid; enzyme: D-amino-acid oxidase (Dao); EC 1.4.3.1; in Peroxisome
2. Water + N-Acetyl-L-aspartic acid <=> L-Aspartic acid + Acetic acid; enzyme: Aspartoacylase (Aspa); EC 3.5.1.15; in Cytoplasm
3. L-Aspartic acid + Water + Adenosine triphosphate + L-Glutamine <=> Adenosine monophosphate + L-Glutamic acid + L-Asparagine + Pyrophosphate; enzyme: Asparagine synthetase [glutamine-hydrolyzing] (Asns); EC 6.3.5.4; in Cytoplasm
4. Adenosine triphosphate + L-Asparagine + tRNA(Asn) <=> Adenosine monophosphate + L-Asparaginyl-tRNA(Asn) + Pyrophosphate; enzyme: Asparaginyl-tRNA synthetase (Nars1); EC 6.1.1.22; in Cytoplasm
5. L-Asparagine + Water => Ammonia + L-Aspartic acid; enzyme: Isoaspartyl peptidase/L-asparaginase (Asrgl1); in Lysosome
6. L-Aspartic acid + Carbamoyl phosphate <=> Phosphate + Ureidosuccinic acid; enzyme: CAD protein (Cps1); in Cytoplasm
7. L-Aspartic acid => Carbon dioxide + β-Alanine; enzyme: Glutamate decarboxylase 1 (Hdc); EC 4.1.1.15; in Cytoplasm
8. Oxoglutaric acid + β-Alanine => L-Glutamic acid + Malonic semialdehyde; enzyme: 4-aminobutyrate aminotransferase, mitochondrial (Abat); in Mitochondrion
9. L-Aspartic acid + Citrulline + Adenosine triphosphate => Adenosine monophosphate + Argininosuccinic acid + Pyrophosphate; enzyme: Argininosuccinate synthase (Ass1); EC 6.3.4.5; in Cytoplasm
10. 2 Argininosuccinic acid => Fumaric acid + L-Arginine; enzyme: Argininosuccinate lyase (Asl); EC 4.3.2.1; in Cytoplasm
11. L-Aspartic acid + Adenosine triphosphate + tRNA(Asp) <=> Adenosine monophosphate + L-Aspartyl-tRNA(Asp) + Pyrophosphate; enzyme: Aspartate--tRNA ligase, cytoplasmic (Dars1); EC 6.1.1.12; in Cytoplasm
12. Water + Oxygen + L-Aspartic acid <=> Oxalacetic acid + Hydrogen peroxide + Ammonia; enzyme: Amine oxidase [flavin-containing] A (Maoa); EC 1.4.3.2; in Lysosome
13. L-Aspartic acid + Inosinic acid + Guanosine triphosphate <=> Adenylsuccinic acid + Phosphate + Guanosine diphosphate; enzyme: Adenylosuccinate synthetase isozyme 1 (Adss1); EC 6.3.4.4; in Cytoplasm
14. Adenylsuccinic acid <=> Fumaric acid + Adenosine monophosphate; enzyme: Adenylosuccinate lyase (Adsl); EC 4.3.2.2; in Cytoplasm

Linked pathways
Histidine Metabolism (SMP0000044) via L-Aspartic acid; Nicotinate and Nicotinamide Metabolism (SMP0000048) via L-Aspartic acid; Pyrimidine Metabolism (SMP0000046) via β-Alanine; Urea Cycle (SMP0000059) via Citrulline, L-Aspartic acid; beta-Alanine Metabolism (SMP0000007) via L-Aspartic acid; Glycine and Serine Metabolism (SMP0000004) via L-Aspartic acid; Arginine and Proline Metabolism (SMP0000020) via L-Aspartic acid; Pantothenate and CoA Biosynthesis (SMP0000027) via β-Alanine

Proteins
Amine oxidase [flavin-containing] A (Maoa, Q63817); Argininosuccinate lyase (Asl, Q6AZ85); Isoaspartyl peptidase/L-asparaginase (Asrgl1, Q8CG44); Asparagine synthetase [glutamine-hydrolyzing] (Asns, Q66HR8); Argininosuccinate synthase (Ass1, P09034); Asparaginyl-tRNA synthetase (Nars1, F1LPV0); Aspartate--tRNA ligase, cytoplasmic (Dars1, P15178); Adenylosuccinate lyase (Adsl, D3ZW08); Carbamoyl-phosphate synthase [ammonia], mitochondrial (Cps1, P07756); D-amino-acid oxidase (Dao, O35078); Aspartoacylase (Aspa, Q6AZ03); 4-aminobutyrate aminotransferase, mitochondrial (Abat, P50554); Histidine decarboxylase (Hdc, P16453); Adenylosuccinate synthetase isozyme 1 (Adss1, M0R629)

Metabolites
Acetic acid; Adenosine monophosphate; Adenosine triphosphate; Adenylsuccinic acid; Ammonia; Argininosuccinic acid; Carbamoyl phosphate; Carbon dioxide; Citrulline; D-Aspartic acid; Fumaric acid; Guanosine diphosphate; Guanosine triphosphate; Hydrogen peroxide; Inosinic acid; L-Arginine; L-Asparagine; L-Aspartic acid; L-Glutamic acid; L-Glutamine; Malonic semialdehyde; N-Acetyl-L-aspartic acid; Oxalacetic acid; Oxoglutaric acid; Oxygen; Phosphate; Pyrophosphate; Ureidosuccinic acid; Water; β-Alanine

References
PMID 16802720, PMID 7818476, PMID 15489334, PMID 15057822, PMID 15632090, PMID 9473656, PMID 11984834, PMID 12753071, PMID 2834354